Putrescine biosynthesis I

Organism: Oryza meyeriana var. granulata
Source: Plant Reactome R-OGR-1119447; GO: obsolete putrescine biosynthetic process from arginine (GO:0033388)

Inferred computationally, by protein orthology, from the curated rice pathway; names of forms and residue numbers follow that pathway's proteins.

Parent pathway: Amine and polyamine biosynthesis

Steps:

1. Arginine decarboxylase
Reaction: L-Arg => CO2 + AGM
Compartment: cytosol
Catalysed by: Homologues of pyridoxal-dependent decarboxylase protein (LOC_OS06G04070.1), arginine decarboxylase activity (EC 4.1.1.19)
Where:
  L-Arg = L-argininium(1+)
  AGM = agmatinium(2+)
  Homologues of pyridoxal-dependent decarboxylase protein (LOC_OS06G04070.1) = any of GrLcomp108139_c0_seq1, GrLcomp105300_c0_seq1, GrLcomp108661_c0_seq1

Members (3): GrLcomp105300_c0_seq1, GrLcomp108139_c0_seq1, GrLcomp108661_c0_seq1